Roseitalea-porphyridii (paromita98/RECONSTRUCTION-OF-GENOME-SCALE-METABOLIC-MODEL): PWY-8275
Organism: Roseitalea porphyridii
3 reactions.

1. pyruvate ferredoxin oxidoreductase (rxn05938_c0), EC 1.2.7.1, 1.2.7.2
   H+ + CO2 + Acetyl-CoA + 2 Reducedferredoxin <-> Pyruvate + CoA + 2 Oxidizedferredoxin  (cytosol)

2. PDH2 (rxn10951_c0), EC 1.2.7.1, 1.2.7.2
   2 H+ + Pyruvate + CoA + FMN -> CO2 + Acetyl-CoA + FMNH2  (cytosol)

3. 2-oxobutanoate:ferredoxin 2-oxidoreductase (CoA-propionylating) (rxn05940_c0), EC 1.2.7.1, 1.2.7.2
   CoA + 2-Oxobutyrate + 2 Oxidizedferredoxin -> H+ + CO2 + Propionyl-CoA + 2 Reducedferredoxin  (cytosol)